Pyridoxal 5'-phosphate salvage in Aspergillus ellipticus CBS 707.79

Class: Cofactor metabolism. Proteins placed by automatic annotation (unreviewed entries).

Other members. Genes: BO71DRAFT_416655 (A0A319DKI5)
